Spermidine biosynthesis in Roseateles depolymerans

Class: Amine and polyamine biosynthesis. Proteins placed by automatic annotation (unreviewed entries).

Sub-pathway: spermidine from putrescine
Step 1 of 1: spermidine synthase (EC 2.5.1.16). Genes: speE (RD2015_3023, A0A0U3MIT6)
  S-adenosyl 3-(methylsulfanyl)propylamine + putrescine = S-methyl-5'-thioadenosine + spermidine + H(+) [RHEA:12721]
